Organism: Oropetium thomaeum
Source: MapMan bin assignment (PLAZA 5.0)

Genes assigned to this bin (1):
- Ot_Chr3_g07017

MapMan bin: Cell wall organisation > hemicellulose > xyloglucan > modification and degradation > 1,6-alpha-xylosidase
Identifier: 21.2.1.2.5
Parent bin: Cell wall organisation > hemicellulose > xyloglucan > modification and degradation
